Organism: Pandoraea terrigena. Proteins placed by automatic annotation (unreviewed entries).

Sub-pathway: heme O from protoheme
Step 1 of 1: heme o synthase (EC 2.5.1.141). Genes: ctaB (PTE31013_00556, A0A5E4S7H0)
  heme b + (2E,6E)-farnesyl diphosphate + H2O = Fe(II)-heme o + diphosphate [RHEA:28070]

Pathway: heme O biosynthesis (porphyrin-containing compound metabolism) in Pandoraea terrigena.
